Cedecea lapagei NCTC11466

Carbohydrate-active enzymes of this genome, by CAZy family (locus or protein name [GenBank protein]).
Taxonomy ID: 158823
Lineage: cellular organisms; Bacteria; Pseudomonadati; Pseudomonadota; Gammaproteobacteria; Enterobacterales; Enterobacteriaceae; Cedecea
Glycoside Hydrolases (GH) in 45 proteins; GlycosylTransferases (GT) in 47 proteins; Polysaccharide Lyases (PL) in 2 proteins; Carbohydrate Esterases (CE) in 5 proteins; Carbohydrate-Binding Modules (CBM) in 8 proteins

GH1 (5): NCTC11466_02598 (Gmud_1) [VEB98301.1]; NCTC11466_03175 (Bglh_1) [VEB99434.1]; NCTC11466_00627 (Bgla_1) [VEB95515.1]; NCTC11466_04213 (Gmud_2) [VEC01401.1]; NCTC11466_03984 (Bgla_2) [VEC01057.1]
GH2 (1): NCTC11466_02236 (LacZ) [VEB97585.1]
GH3 (2): NCTC11466_03165 (BglX) [VEB99415.1]; NCTC11466_02790 (NagZ) [VEB98674.1]
GH4 (2): NCTC11466_02477 (Chbf_1) (fragment) [VEB98062.1]; NCTC11466_02887 (Chbf_2) [VEB98863.1]
GH8 (1): NCTC11466_04719 (BcsZ) [VEC02312.1]
GH13 (2): NCTC11466_00390 (Trea_1) [VEB95285.1]; NCTC11466_01674 (AmyS) [VEB96513.1]
GH18 (1): NCTC11466_02686 (Chia1) [VEB98467.1]
GH19 (2): NCTC11466_02499 [VEB98105.1]; NCTC11466_03501 [VEB99978.1]
GH20 (1): NCTC11466_00396 [VEB95290.1]
GH23 (6): NCTC11466_00577 (Emta_1) [VEB95466.1]; NCTC11466_03478 (Mltd_1) [VEB99932.1]; NCTC11466_03152 [VEB99389.1]; NCTC11466_02041 (Emta_2) [VEB97230.1]; NCTC11466_00940 (MltF) [VEB95804.1]; NCTC11466_03921 (SlT) [VEC00977.1]
GH23+CBM50+CBM50 (1): NCTC11466_03713 (Mltd_2) [VEC00597.1]
GH24 (3): NCTC11466_02078 [VEB97303.1]; NCTC11466_00917 [VEB95781.1]; NCTC11466_02934 [VEB98956.1]
GH31 (1): NCTC11466_01420 (YicI) [VEB96267.1]
GH36 (1): NCTC11466_04123 [VEC01229.1]
GH37 (1): NCTC11466_02031 (Trea_2) [VEB97210.1]
GH38 (1): NCTC11466_01641 (MngB) [VEB96476.1]
GH73 (2): NCTC11466_04673 [VEC02220.1]; NCTC11466_02828 (FlgJ) [VEB98748.1]
GH77 (1): NCTC11466_00149 (MalQ) [VEB95060.1]
GH102 (1): NCTC11466_00696 (MltA) [VEB95579.1]
GH103 (2): NCTC11466_00791 (Mltb_1) [VEB95671.1]; NCTC11466_01831 (Mltb_2) [VEB96807.1]
GH186 (2): NCTC11466_02869 (MdoG) [VEB98833.1]; NCTC11466_02513 (MdoD) [VEB98133.1]
GHnc (2): NCTC11466_00017 (CelH) (fragment) [VEB94931.1]; NCTC11466_03153 [VEB99391.1]
GT2 (8): NCTC11466_04717 (BcsA) [VEC02308.1]; NCTC11466_02467 (ArnC) [VEB98042.1]; NCTC11466_04529 (Kfoc_2) [VEC01957.1]; NCTC11466_01523 (SpsA) [VEB96366.1]; NCTC11466_01492 (Kfoc_1) [VEB96336.1]; NCTC11466_02868 (MdoH) [VEB98831.1]; NCTC11466_02447 (PgaC) [VEB98003.1]; NCTC11466_01496 [VEB96340.1]
GT2+GT4 (1): NCTC11466_01679 (WbbL) [VEB96522.1]
GT4 (5): NCTC11466_01524 (Pimb_2) [VEB96367.1]; NCTC11466_01501 [VEB96345.1]; NCTC11466_04535 (RfaG) [VEC01969.1]; NCTC11466_01494 [VEB96338.1]; NCTC11466_01507 (Pimb_1) [VEB96351.1]
GT5 (1): NCTC11466_00140 (GlgA) [VEB95051.1]
GT8 (3): NCTC11466_04532 (Rfaj_2) [VEC01963.1]; NCTC11466_04533 (Rfaj_3) [VEC01965.1]; NCTC11466_04531 (Rfaj_1) [VEC01961.1]
GT9 (3): NCTC11466_04526 (RfaF) [VEC01951.1]; NCTC11466_04530 (RfaQ) [VEC01959.1]; NCTC11466_04527 (RfaC) [VEC01953.1]
GT19 (1): NCTC11466_03745 (LpxB) [VEC00647.1]
GT20 (1): NCTC11466_03163 (OtsA) [VEB99411.1]
GT25 (2): NCTC11466_03647 [VEC00470.1]; NCTC11466_01857 (fragment) [VEB96858.1]
GT26 (1): NCTC11466_04433 (TagA) [VEC01782.1]
GT28 (1): NCTC11466_03832 (MurG) [VEC00812.1]
GT30 (1): NCTC11466_04536 (WaaA) [VEC01971.1]
GT35 (3): NCTC11466_00142 (Malp_2) (fragment) [VEB95053.1]; NCTC11466_00141 (Malp_1) (fragment) [VEB95052.1]; NCTC11466_00148 (Malp_3) [VEB95059.1]
GT51 (4): NCTC11466_00168 (MrcA) [VEB95079.1]; NCTC11466_00984 (PonA) [VEB95846.1]; NCTC11466_03779 (Mrcb_1) [VEC00712.1]; NCTC11466_00325 (PbpD) [VEB95226.1]
GT56 (1): NCTC11466_04435 (WecF) [VEC01786.1]
GT60 (1): NCTC11466_03644 [VEC00464.1]
GT83 (1): NCTC11466_02464 (ArnT) [VEB98036.1]
GT119 (2): NCTC11466_03309 (MrdB) [VEB99650.1]; NCTC11466_03834 (Ftsw_2) [VEC00816.1]
GT120 (1): NCTC11466_04434 [VEC01784.1]
GT121 (1): NCTC11466_04528 (RfaL) [VEC01955.1]
GT122 (1): NCTC11466_01521 [VEB96364.1]
GTnc (1): NCTC11466_01522 [VEB96365.1]
GTnc+GT2 (1): NCTC11466_04109 [VEC01203.1]
PL7 (1): NCTC11466_02198 [VEB97510.1]
PL38 (1): NCTC11466_00817 [VEB95691.1]
CE4 (1): NCTC11466_03695 [VEC00563.1]
CE4+GH153 (1): NCTC11466_02448 (PgaB) [VEB98005.1]
CE8 (1): NCTC11466_03205 (YbhC) [VEB99491.1]
CE9 (1): NCTC11466_03278 (NagA) [VEB99623.1]
CE11 (1): NCTC11466_03825 (LpxC) [VEC00798.1]
CBM34+GH13 (1): NCTC11466_03556 (TvaI) [VEC00287.1]
CBM48+GH13 (2): NCTC11466_00137 (GlgB) [VEB95048.1]; NCTC11466_00138 (GlgX) [VEB95049.1]
CBM50 (4): NCTC11466_00644 (Nlpd_1) [VEB95532.1]; NCTC11466_01765 (LytM) [VEB96683.1]; NCTC11466_02201 (YgaU) [VEB97516.1]; NCTC11466_00753 (Nlpd_2) [VEB95634.1]